Organism: Brachypodium distachyon
Source: MapMan bin assignment (PLAZA 5.0)

Sensing and signalling (5):
LOC100823578 LOC100830593 LOC100839347 LOC100840300 LOC100841107

MapMan bin: External stimuli response > carbon dioxide
Identifier: 26.2
Parent bin: External stimuli response
Child terms with annotated genes: External stimuli response > carbon dioxide > sensing and signalling (5)
